Organism: Lentibacter algarum. Proteins placed by automatic annotation (unreviewed entries).

Sub-pathway: dimethylallyl diphosphate from (2E)-4-hydroxy-3-methylbutenyl diphosphate
Step 1 of 1: 4-hydroxy-3-methylbut-2-enyl diphosphate reductase (EC 1.17.7.4). Genes: ispH (SAMN05444486_103111, A0A1H3LSH8)
  isopentenyl diphosphate + 2 oxidized [2Fe-2S]-[ferredoxin] + H2O = (2E)-4-hydroxy-3-methylbut-2-enyl diphosphate + 2 reduced [2Fe-2S]-[ferredoxin] + 2 H(+) [RHEA:24488]
  dimethylallyl diphosphate + 2 oxidized [2Fe-2S]-[ferredoxin] + H2O = (2E)-4-hydroxy-3-methylbut-2-enyl diphosphate + 2 reduced [2Fe-2S]-[ferredoxin] + 2 H(+) [RHEA:24825]

Pathway: dimethylallyl diphosphate biosynthesis (isoprenoid biosynthesis) in Lentibacter algarum.
